# Protein homeostasis > ubiquitin-proteasome system (part 1 of 2)

Organism: Gossypium hirsutum
Source: MapMan bin assignment (PLAZA 5.0)

Protein homeostasis > ubiquitin-proteasome system > N-degron pathways (95):
- Gohir.A01G222300
- Gohir.A02G146700
- Gohir.A03G018900
- Gohir.A03G094000
- Gohir.A03G187800
- Gohir.A03G187850
- Gohir.A04G083900
- Gohir.A05G163100
- Gohir.A05G224500
- Gohir.A05G251300
- Gohir.A05G343200
- Gohir.A05G363700
- Gohir.A05G374400
- Gohir.A05G374900
- Gohir.A06G142800
- Gohir.A06G209600
- Gohir.A07G061900
- Gohir.A08G020600
- Gohir.A08G026760
- Gohir.A08G192200
- Gohir.A08G219533
- Gohir.A08G219800
- Gohir.A09G008000
- Gohir.A09G071500
- Gohir.A09G114400
- Gohir.A09G115500
- Gohir.A09G122000
- Gohir.A09G155900
- Gohir.A09G170700
- Gohir.A09G204300
- Gohir.A09G234900
- Gohir.A10G023000
- Gohir.A10G048037
- Gohir.A10G088700
- Gohir.A10G171400
- Gohir.A10G208700
- Gohir.A10G235000
- Gohir.A11G022700
- Gohir.A11G034700
- Gohir.A11G137500
- Gohir.A11G231100
- Gohir.A12G011100
- Gohir.A12G031500
- Gohir.A12G086100
- Gohir.A12G230600
- Gohir.A13G042500
- Gohir.A13G093100
- Gohir.D01G211800
- Gohir.D02G123200
- Gohir.D02G208600
- Gohir.D03G033800
- Gohir.D03G150000
- Gohir.D04G040800
- Gohir.D04G041200
- Gohir.D04G051000
- Gohir.D04G081100
- Gohir.D04G122700
- Gohir.D05G165900
- Gohir.D05G227000
- Gohir.D05G252500
- Gohir.D05G314400
- Gohir.D06G148500
- Gohir.D06G211400
- Gohir.D07G051800
- Gohir.D07G061700
- Gohir.D07G066600
- Gohir.D08G031200
- Gohir.D08G037500
- Gohir.D08G210200
- Gohir.D08G236901
- Gohir.D09G007400
- Gohir.D09G071300
- Gohir.D09G111100
- Gohir.D09G112300
- Gohir.D09G118100
- Gohir.D09G151400
- Gohir.D09G166400
- Gohir.D09G198000
- Gohir.D09G235700
- Gohir.D10G023800
- Gohir.D10G051032
- Gohir.D10G099200
- Gohir.D10G178500
- Gohir.D10G217000
- Gohir.D10G247400
- Gohir.D11G022300
- Gohir.D11G038200
- Gohir.D11G143900
- Gohir.D11G242400
- Gohir.D12G011500
- Gohir.D12G040800
- Gohir.D12G084800
- Gohir.D12G231700
- Gohir.D13G040900
- Gohir.D13G098600

Protein homeostasis > ubiquitin-proteasome system > ubiquitin-fold protein conjugation (1351):
Gohir.1Z049347 Gohir.1Z049441 Gohir.A01G002400 Gohir.A01G002433 Gohir.A01G002700 Gohir.A01G012500 Gohir.A01G016400 Gohir.A01G020000 Gohir.A01G026200 Gohir.A01G030451 Gohir.A01G033066 Gohir.A01G035600 Gohir.A01G039400 Gohir.A01G041800 Gohir.A01G056100 Gohir.A01G059800 Gohir.A01G061000 Gohir.A01G064140 Gohir.A01G064500 Gohir.A01G075100 Gohir.A01G079600 Gohir.A01G092100 Gohir.A01G093500 Gohir.A01G094600 Gohir.A01G100100
Gohir.A01G102500 Gohir.A01G103600 Gohir.A01G114000 Gohir.A01G115000 Gohir.A01G117400 Gohir.A01G117600 Gohir.A01G121800 Gohir.A01G127700 Gohir.A01G128175 Gohir.A01G131900 Gohir.A01G137000 Gohir.A01G137578 Gohir.A01G146800 Gohir.A01G147600 Gohir.A01G153100 Gohir.A01G153800 Gohir.A01G161300 Gohir.A01G167600 Gohir.A01G168300 Gohir.A01G169200 Gohir.A01G171100 Gohir.A01G178400 Gohir.A01G181400 Gohir.A01G190600 Gohir.A01G201100
Gohir.A01G202800 Gohir.A01G205800 Gohir.A01G211500 Gohir.A01G215600 Gohir.A01G230200 Gohir.A02G001200 Gohir.A02G002400 Gohir.A02G002500 Gohir.A02G003700 Gohir.A02G004300 Gohir.A02G007300 Gohir.A02G007350 Gohir.A02G011600 Gohir.A02G014600 Gohir.A02G025000 Gohir.A02G038300 Gohir.A02G044704 Gohir.A02G065600 Gohir.A02G068700 Gohir.A02G070300 Gohir.A02G072800 Gohir.A02G074200 Gohir.A02G077100 Gohir.A02G102700 Gohir.A02G109500
Gohir.A02G123901 Gohir.A02G128700 Gohir.A02G129900 Gohir.A02G152200 Gohir.A02G152400 Gohir.A02G153900 Gohir.A02G155300 Gohir.A02G156700 Gohir.A02G162800 Gohir.A02G163566 Gohir.A02G166300 Gohir.A02G168100 Gohir.A02G172700 Gohir.A02G172900 Gohir.A02G174100 Gohir.A03G001900 Gohir.A03G018201 Gohir.A03G018900 Gohir.A03G021800 Gohir.A03G025000 Gohir.A03G027000 Gohir.A03G027100 Gohir.A03G027200 Gohir.A03G028400 Gohir.A03G034300
Gohir.A03G040300 Gohir.A03G041500 Gohir.A03G041700 Gohir.A03G044600 Gohir.A03G053200 Gohir.A03G053300 Gohir.A03G053880 Gohir.A03G054000 Gohir.A03G054600 Gohir.A03G062600 Gohir.A03G078500 Gohir.A03G080900 Gohir.A03G080912 Gohir.A03G101100 Gohir.A03G103100 Gohir.A03G108400 Gohir.A03G112300 Gohir.A03G115500 Gohir.A03G117500 Gohir.A03G123500 Gohir.A03G127500 Gohir.A03G132400 Gohir.A03G140500 Gohir.A03G153400 Gohir.A03G155600
Gohir.A03G157200 Gohir.A03G165500 Gohir.A03G165800 Gohir.A03G175800 Gohir.A03G180900 Gohir.A03G183500 Gohir.A03G188400 Gohir.A03G197000 Gohir.A03G206300 Gohir.A03G213600 Gohir.A03G216700 Gohir.A04G001400 Gohir.A04G003400 Gohir.A04G011132 Gohir.A04G012526 Gohir.A04G021360 Gohir.A04G021420 Gohir.A04G021600 Gohir.A04G029100 Gohir.A04G041200 Gohir.A04G046600 Gohir.A04G048900 Gohir.A04G057200 Gohir.A04G062200 Gohir.A04G068600
Gohir.A04G074700 Gohir.A04G075200 Gohir.A04G076800 Gohir.A04G083500 Gohir.A04G089700 Gohir.A04G104100 Gohir.A04G109100 Gohir.A04G110100 Gohir.A04G114700 Gohir.A04G120400 Gohir.A04G128800 Gohir.A04G132000 Gohir.A04G137600 Gohir.A04G142500 Gohir.A04G147900 Gohir.A05G010300 Gohir.A05G034200 Gohir.A05G036400 Gohir.A05G052600 Gohir.A05G059600 Gohir.A05G064400 Gohir.A05G068700 Gohir.A05G073700 Gohir.A05G077950 Gohir.A05G084600
Gohir.A05G087700 Gohir.A05G088900 Gohir.A05G096100 Gohir.A05G096300 Gohir.A05G097000 Gohir.A05G098800 Gohir.A05G102400 Gohir.A05G121300 Gohir.A05G141900 Gohir.A05G142600 Gohir.A05G142700 Gohir.A05G144400 Gohir.A05G144500 Gohir.A05G147400 Gohir.A05G162000 Gohir.A05G165700 Gohir.A05G174800 Gohir.A05G183400 Gohir.A05G183550 Gohir.A05G190000 Gohir.A05G197200 Gohir.A05G197700 Gohir.A05G204100 Gohir.A05G204700 Gohir.A05G205700
Gohir.A05G218400 Gohir.A05G221400 Gohir.A05G222900 Gohir.A05G224900 Gohir.A05G230100 Gohir.A05G236950 Gohir.A05G240800 Gohir.A05G263300 Gohir.A05G264075 Gohir.A05G264300 Gohir.A05G269300 Gohir.A05G274700 Gohir.A05G281100 Gohir.A05G288400 Gohir.A05G308800 Gohir.A05G311000 Gohir.A05G312300 Gohir.A05G315000 Gohir.A05G322508 Gohir.A05G328100 Gohir.A05G348700 Gohir.A05G354100 Gohir.A05G362300 Gohir.A05G370300 Gohir.A05G370466
Gohir.A05G370600 Gohir.A05G370800 Gohir.A05G381200 Gohir.A05G381300 Gohir.A05G388200 Gohir.A05G388300 Gohir.A05G388400 Gohir.A05G388500 Gohir.A05G388650 Gohir.A05G388700 Gohir.A05G401400 Gohir.A05G401600 Gohir.A05G401700 Gohir.A06G001200 Gohir.A06G001300 Gohir.A06G001900 Gohir.A06G008600 Gohir.A06G012300 Gohir.A06G020000 Gohir.A06G021300 Gohir.A06G024700 Gohir.A06G029400 Gohir.A06G030900 Gohir.A06G032640 Gohir.A06G034525
Gohir.A06G034550 Gohir.A06G034600 Gohir.A06G034700 Gohir.A06G034800 Gohir.A06G037000 Gohir.A06G039300 Gohir.A06G041900 Gohir.A06G045300 Gohir.A06G046200 Gohir.A06G065500 Gohir.A06G069000 Gohir.A06G084050 Gohir.A06G101900 Gohir.A06G103100 Gohir.A06G105800 Gohir.A06G134000 Gohir.A06G137800 Gohir.A06G138800 Gohir.A06G142060 Gohir.A06G142300 Gohir.A06G142800 Gohir.A06G144600 Gohir.A06G145800 Gohir.A06G153300 Gohir.A06G153600
Gohir.A06G166100 Gohir.A06G167700 Gohir.A06G179300 Gohir.A06G187900 Gohir.A06G196600 Gohir.A06G196800 Gohir.A07G001740 Gohir.A07G003200 Gohir.A07G004200 Gohir.A07G015100 Gohir.A07G033100 Gohir.A07G037100 Gohir.A07G041300 Gohir.A07G054500 Gohir.A07G059400 Gohir.A07G061900 Gohir.A07G075500 Gohir.A07G082300 Gohir.A07G096500 Gohir.A07G097101 Gohir.A07G097900 Gohir.A07G099700 Gohir.A07G110300 Gohir.A07G113400 Gohir.A07G116101
Gohir.A07G135900 Gohir.A07G140300 Gohir.A07G141300 Gohir.A07G149200 Gohir.A07G151900 Gohir.A07G160100 Gohir.A07G160300 Gohir.A07G175600 Gohir.A07G187200 Gohir.A07G197800 Gohir.A07G201300 Gohir.A07G203800 Gohir.A07G209100 Gohir.A07G209200 Gohir.A07G213500 Gohir.A07G217800 Gohir.A07G218900 Gohir.A07G224300 Gohir.A07G231700 Gohir.A08G008000 Gohir.A08G013500 Gohir.A08G015116 Gohir.A08G015132 Gohir.A08G015148 Gohir.A08G015164
Gohir.A08G015180 Gohir.A08G015200 Gohir.A08G015350 Gohir.A08G015400 Gohir.A08G015500 Gohir.A08G025800 Gohir.A08G029900 Gohir.A08G032400 Gohir.A08G033200 Gohir.A08G033500 Gohir.A08G033600 Gohir.A08G044700 Gohir.A08G044900 Gohir.A08G047200 Gohir.A08G052000 Gohir.A08G056200 Gohir.A08G073000 Gohir.A08G073400 Gohir.A08G074300 Gohir.A08G077300 Gohir.A08G079500 Gohir.A08G087200 Gohir.A08G087300 Gohir.A08G095400 Gohir.A08G096400
Gohir.A08G100800 Gohir.A08G101500 Gohir.A08G114000 Gohir.A08G115600 Gohir.A08G116600 Gohir.A08G117700 Gohir.A08G126700 Gohir.A08G131500 Gohir.A08G132000 Gohir.A08G137833 Gohir.A08G140601 Gohir.A08G150600 Gohir.A08G155750 Gohir.A08G179200 Gohir.A08G185200 Gohir.A08G185300 Gohir.A08G194400 Gohir.A08G197300 Gohir.A08G198700 Gohir.A08G202800 Gohir.A08G211700 Gohir.A08G211850 Gohir.A08G211900 Gohir.A08G212200 Gohir.A08G219544
Gohir.A08G219900 Gohir.A08G229500 Gohir.A08G231500 Gohir.A08G231700 Gohir.A08G231900 Gohir.A08G235300 Gohir.A08G246000 Gohir.A09G007600 Gohir.A09G010100 Gohir.A09G011100 Gohir.A09G011500 Gohir.A09G011700 Gohir.A09G018200 Gohir.A09G030200 Gohir.A09G037900 Gohir.A09G050000 Gohir.A09G054500 Gohir.A09G060100 Gohir.A09G060800 Gohir.A09G062400 Gohir.A09G070900 Gohir.A09G072200 Gohir.A09G075000 Gohir.A09G076900 Gohir.A09G084200
Gohir.A09G089700 Gohir.A09G095500 Gohir.A09G099900 Gohir.A09G100000 Gohir.A09G106100 Gohir.A09G110920 Gohir.A09G111000 Gohir.A09G115250 Gohir.A09G116400 Gohir.A09G128600 Gohir.A09G133300 Gohir.A09G133700 Gohir.A09G133800 Gohir.A09G137000 Gohir.A09G150900 Gohir.A09G151000 Gohir.A09G154200 Gohir.A09G156800 Gohir.A09G169900 Gohir.A09G170700 Gohir.A09G183500 Gohir.A09G184500 Gohir.A09G187000 Gohir.A09G199500 Gohir.A09G200800
Gohir.A09G210100 Gohir.A09G213670 Gohir.A09G213680 Gohir.A09G221500 Gohir.A09G226300 Gohir.A09G232200 Gohir.A09G234900 Gohir.A09G237500 Gohir.A09G241400 Gohir.A10G002800 Gohir.A10G010500 Gohir.A10G015000 Gohir.A10G020900 Gohir.A10G024400 Gohir.A10G025500 Gohir.A10G030100 Gohir.A10G034000 Gohir.A10G041500 Gohir.A10G042400 Gohir.A10G045400 Gohir.A10G048000 Gohir.A10G048037 Gohir.A10G053500 Gohir.A10G077500 Gohir.A10G078800
Gohir.A10G083514 Gohir.A10G087100 Gohir.A10G090900 Gohir.A10G095500 Gohir.A10G102101 Gohir.A10G108116 Gohir.A10G111700 Gohir.A10G143400 Gohir.A10G149500 Gohir.A10G150400 Gohir.A10G152900 Gohir.A10G163000 Gohir.A10G171400 Gohir.A10G174800 Gohir.A10G175700 Gohir.A10G179700 Gohir.A10G182100 Gohir.A10G182500 Gohir.A10G183100 Gohir.A10G184701 Gohir.A10G184900 Gohir.A10G203400 Gohir.A10G203450 Gohir.A10G205366 Gohir.A10G221200
Gohir.A10G224200 Gohir.A10G239100 Gohir.A11G013900 Gohir.A11G015100 Gohir.A11G021500 Gohir.A11G022700 Gohir.A11G022866 Gohir.A11G022900 Gohir.A11G023600 Gohir.A11G023700 Gohir.A11G031100 Gohir.A11G031200 Gohir.A11G031241 Gohir.A11G031421 Gohir.A11G037700 Gohir.A11G040900 Gohir.A11G044200 Gohir.A11G048400 Gohir.A11G051400 Gohir.A11G055900 Gohir.A11G071500 Gohir.A11G071700 Gohir.A11G072300 Gohir.A11G074150 Gohir.A11G077100
Gohir.A11G084400 Gohir.A11G086100 Gohir.A11G089200 Gohir.A11G090800 Gohir.A11G092800 Gohir.A11G093400 Gohir.A11G093600 Gohir.A11G094300 Gohir.A11G095100 Gohir.A11G097000 Gohir.A11G109600 Gohir.A11G116400 Gohir.A11G116800 Gohir.A11G117200 Gohir.A11G120000 Gohir.A11G120200 Gohir.A11G130100 Gohir.A11G131300 Gohir.A11G131400 Gohir.A11G138400 Gohir.A11G141000 Gohir.A11G141100 Gohir.A11G152500 Gohir.A11G160450 Gohir.A11G161500
Gohir.A11G169000 Gohir.A11G171900 Gohir.A11G173200 Gohir.A11G173300 Gohir.A11G183400 Gohir.A11G186700 Gohir.A11G195700 Gohir.A11G204601 Gohir.A11G215650 Gohir.A11G216100 Gohir.A11G216900 Gohir.A11G218700 Gohir.A11G225204 Gohir.A11G225800 Gohir.A11G230000 Gohir.A11G230500 Gohir.A11G237850 Gohir.A11G263300 Gohir.A11G268300 Gohir.A11G269800 Gohir.A11G282760 Gohir.A11G286700 Gohir.A11G287400 Gohir.A11G305100 Gohir.A11G305200
Gohir.A11G306900 Gohir.A11G314500 Gohir.A11G315600 Gohir.A11G321900 Gohir.A11G324460 Gohir.A12G006100 Gohir.A12G006800 Gohir.A12G008900 Gohir.A12G009400 Gohir.A12G009700 Gohir.A12G016100 Gohir.A12G023000 Gohir.A12G031900 Gohir.A12G035800 Gohir.A12G036100 Gohir.A12G037000 Gohir.A12G037050 Gohir.A12G037200 Gohir.A12G037600 Gohir.A12G042300 Gohir.A12G048700 Gohir.A12G049300 Gohir.A12G058800 Gohir.A12G062000 Gohir.A12G066000
Gohir.A12G066200 Gohir.A12G066800 Gohir.A12G067900 Gohir.A12G071666 Gohir.A12G072500 Gohir.A12G072600 Gohir.A12G073200 Gohir.A12G075033 Gohir.A12G075300 Gohir.A12G077900 Gohir.A12G084000 Gohir.A12G086000 Gohir.A12G099100 Gohir.A12G103600 Gohir.A12G106400 Gohir.A12G108101 Gohir.A12G109300 Gohir.A12G110300 Gohir.A12G112400 Gohir.A12G125300 Gohir.A12G133200 Gohir.A12G146700 Gohir.A12G158700 Gohir.A12G165000 Gohir.A12G166200
Gohir.A12G175400 Gohir.A12G177600 Gohir.A12G186000 Gohir.A12G187200 Gohir.A12G189600 Gohir.A12G190300 Gohir.A12G192000 Gohir.A12G192700 Gohir.A12G198700 Gohir.A12G201800 Gohir.A12G207300 Gohir.A12G207700 Gohir.A12G207900 Gohir.A12G209300 Gohir.A12G225700 Gohir.A12G230600 Gohir.A12G231800 Gohir.A12G234800 Gohir.A12G246000 Gohir.A12G252300 Gohir.A12G254499 Gohir.A12G259800 Gohir.A12G271000 Gohir.A12G273300 Gohir.A12G274800
Gohir.A13G005000 Gohir.A13G005450 Gohir.A13G005500 Gohir.A13G011600 Gohir.A13G018600 Gohir.A13G028000 Gohir.A13G041400 Gohir.A13G041600 Gohir.A13G046100 Gohir.A13G047900 Gohir.A13G061200 Gohir.A13G070500 Gohir.A13G074700 Gohir.A13G075300 Gohir.A13G080200 Gohir.A13G087600 Gohir.A13G087900 Gohir.A13G089000 Gohir.A13G095500 Gohir.A13G101400 Gohir.A13G102700 Gohir.A13G109800 Gohir.A13G126600 Gohir.A13G131000 Gohir.A13G137100
Gohir.A13G138000 Gohir.A13G140900 Gohir.A13G147800 Gohir.A13G148800 Gohir.A13G152100 Gohir.A13G158800 Gohir.A13G166400 Gohir.A13G173400 Gohir.A13G174400 Gohir.A13G178200 Gohir.A13G196433 Gohir.A13G204000 Gohir.A13G207700 Gohir.A13G211100 Gohir.A13G220800 Gohir.A13G220900 Gohir.A13G221500 Gohir.A13G224700 Gohir.A13G227900 Gohir.A13G233800 Gohir.A13G233900 Gohir.A13G235250 Gohir.D01G002000 Gohir.D01G002100 Gohir.D01G002400
Gohir.D01G013700 Gohir.D01G016400 Gohir.D01G018600 Gohir.D01G023427 Gohir.D01G023466 Gohir.D01G023496 Gohir.D01G023577 Gohir.D01G027200 Gohir.D01G029400 Gohir.D01G034700 Gohir.D01G046200 Gohir.D01G047500 Gohir.D01G050950 Gohir.D01G051075 Gohir.D01G051600 Gohir.D01G062066 Gohir.D01G062300 Gohir.D01G062400 Gohir.D01G066801 Gohir.D01G078000 Gohir.D01G079100 Gohir.D01G084650 Gohir.D01G087600 Gohir.D01G088900 Gohir.D01G100200
Gohir.D01G102400 Gohir.D01G103400 Gohir.D01G109200 Gohir.D01G114480 Gohir.D01G121000 Gohir.D01G125000 Gohir.D01G138700 Gohir.D01G140000 Gohir.D01G140800 Gohir.D01G145900 Gohir.D01G148900 Gohir.D01G158700 Gohir.D01G159300 Gohir.D01G160200 Gohir.D01G162100 Gohir.D01G169300 Gohir.D01G179200 Gohir.D01G191000 Gohir.D01G192800 Gohir.D01G195200 Gohir.D01G200300 Gohir.D01G204400 Gohir.D01G220201 Gohir.D02G001500 Gohir.D02G002700
Gohir.D02G002800 Gohir.D02G004700 Gohir.D02G007100 Gohir.D02G012400 Gohir.D02G016200 Gohir.D02G032200 Gohir.D02G044400 Gohir.D02G050800 Gohir.D02G071400 Gohir.D02G071500 Gohir.D02G075200 Gohir.D02G077400 Gohir.D02G080000 Gohir.D02G081400 Gohir.D02G084400 Gohir.D02G086600 Gohir.D02G090901 Gohir.D02G103700 Gohir.D02G125900 Gohir.D02G128300 Gohir.D02G133600 Gohir.D02G136900 Gohir.D02G139800 Gohir.D02G141200 Gohir.D02G145150
Gohir.D02G146100 Gohir.D02G151000 Gohir.D02G156701 Gohir.D02G163200 Gohir.D02G176200 Gohir.D02G178700 Gohir.D02G180500 Gohir.D02G188700 Gohir.D02G199600 Gohir.D02G203142 Gohir.D02G205100 Gohir.D02G209100 Gohir.D02G218400 Gohir.D02G227700 Gohir.D02G235100 Gohir.D02G238300 Gohir.D03G005700 Gohir.D03G007000 Gohir.D03G007200 Gohir.D03G011900 Gohir.D03G013700 Gohir.D03G017500 Gohir.D03G024000 Gohir.D03G025400 Gohir.D03G026400
Gohir.D03G027800 Gohir.D03G028000 Gohir.D03G039400 Gohir.D03G040800 Gohir.D03G060601 Gohir.D03G062300 Gohir.D03G081300 Gohir.D03G103500 Gohir.D03G112233 Gohir.D03G113000 Gohir.D03G113600 Gohir.D03G113900 Gohir.D03G122600 Gohir.D03G126400 Gohir.D03G126600 Gohir.D03G127700 Gohir.D03G134000 Gohir.D03G140200 Gohir.D03G141500 Gohir.D03G141600 Gohir.D03G143500 Gohir.D03G146900 Gohir.D03G149080 Gohir.D03G150000 Gohir.D03G153400
Gohir.D03G170400 Gohir.D04G013700 Gohir.D04G013900 Gohir.D04G013950 Gohir.D04G014000 Gohir.D04G014100 Gohir.D04G014150 Gohir.D04G014500 Gohir.D04G028000 Gohir.D04G028050 Gohir.D04G028101 Gohir.D04G028200 Gohir.D04G028300 Gohir.D04G028400 Gohir.D04G028500 Gohir.D04G028600 Gohir.D04G034100 Gohir.D04G034200 Gohir.D04G044800 Gohir.D04G045000 Gohir.D04G045200 Gohir.D04G052100 Gohir.D04G059000 Gohir.D04G063800 Gohir.D04G091600
Gohir.D04G091616 Gohir.D04G099000 Gohir.D04G107100 Gohir.D04G113500 Gohir.D04G114300 Gohir.D04G115800 Gohir.D04G122200 Gohir.D04G129800 Gohir.D04G143800 Gohir.D04G148600 Gohir.D04G150300 Gohir.D04G156100 Gohir.D04G161900 Gohir.D04G168600 Gohir.D04G173900 Gohir.D04G180800 Gohir.D04G185800 Gohir.D04G192200 Gohir.D05G035600 Gohir.D05G037900 Gohir.D05G054300 Gohir.D05G061800 Gohir.D05G067000 Gohir.D05G071700 Gohir.D05G076600
Gohir.D05G080800 Gohir.D05G087400 Gohir.D05G088800 Gohir.D05G089900 Gohir.D05G096300 Gohir.D05G096500 Gohir.D05G097200 Gohir.D05G098801 Gohir.D05G102100 Gohir.D05G122300 Gohir.D05G144200 Gohir.D05G145000 Gohir.D05G145100 Gohir.D05G146800 Gohir.D05G146850 Gohir.D05G149900 Gohir.D05G158266 Gohir.D05G164800 Gohir.D05G168700 Gohir.D05G177800 Gohir.D05G193400 Gohir.D05G200300 Gohir.D05G200700 Gohir.D05G207300 Gohir.D05G207533

Identifier: 19.2
Parent bin: Protein homeostasis
Child terms with annotated genes: Protein homeostasis > ubiquitin-proteasome system > N-degron pathways (95); Protein homeostasis > ubiquitin-proteasome system > ubiquitin-fold protein conjugation (1351); Protein homeostasis > ubiquitin-proteasome system > ubiquitin-fold protein deconjugation (177); Protein homeostasis > ubiquitin-proteasome system > membrane-associated protein degradation (116); Protein homeostasis > ubiquitin-proteasome system > 26S proteasome (156)
